A KEGG organism pathway
Organism: Kyrpidia spormannii (Prokaryotes > Bacteria > Bacilli > Kyrpidia)
Derived from the reference map by orthology, which does not show that the pathway is active here.

## Reactions
* L-Glutamate => 2-Oxoglutarate. L-Glutamate + NAD+ + H2O <=> 2-Oxoglutarate + Ammonia + NADH + H+ (R00243, EC 1.4.1.2). Catalysed by glutamate dehydrogenase: CVV65_06430, CVV65_07610, CVV65_11855.
* Taurine => 5-L-Glutamyl-taurine. (5-L-Glutamyl)-peptide + Taurine <=> Peptide + 5-L-Glutamyl-taurine (R01687, EC 2.3.2.2). Catalysed by gamma-glutamyltranspeptidase / glutathione hydrolase: CVV65_08275.
* Taurine + Pyruvate <=> Sulfoacetaldehyde + L-Alanine (R05652, EC 2.6.1.77). Catalysed by taurine-pyruvate aminotransferase: CVV65_15280.
* L-Alanine <=> Pyruvate. L-Alanine + NAD+ + H2O <=> Pyruvate + Ammonia + NADH + H+ (R00396, EC 1.4.1.1). Catalysed by alanine dehydrogenase: ald (CVV65_09660), ald (CVV65_15285).

The pathway described above: Taurine and hypotaurine metabolism - Kyrpidia spormannii
KEGG pathway kyr00430
Class: Metabolism > Metabolism of other amino acids
